GDP-L-fucose biosynthesis via de novo pathway in Tetracentron sinense

Class: Nucleotide-sugar biosynthesis. Proteins placed by automatic annotation (unreviewed entries).

Sub-pathway: GDP-L-fucose from GDP-alpha-D-mannose
Step 2 of 2: GDP-L-fucose synthase (EC 1.1.1.271). Genes: HHK36_025973 (A0A834YM71)
  GDP-beta-L-fucose + NADP(+) = GDP-4-dehydro-alpha-D-rhamnose + NADPH + H(+) [RHEA:18885]

Not placed at a step:
Other members. Genes: HHK36_013756 (A0A835DDM2)
